One subsystem of Pnalgiovense (Penicillium-GEMs), a genome-scale metabolic model of Penicillium nalgiovense: 3 reactions and 4 genes.
The model file names no subsystems; reactions are grouped by the subsystem or pathway that their identifiers have in BiGG, VMH, KEGG or MetaCyc, so a group may be only a fragment of its pathway.

1. no name ENZRXN-17012
   ATP + an L-1-phosphatidyl-inositol → ADP + a 1-phosphatidyl-1D-myo-inositol 3-phosphate + H+  (CCO-CYTOSOL)
   Genes: (PENSP3T00000006062) and (PENSP3T00000007366)

2. no name ENZRXN66-686
   ATP + a 1-phosphatidyl-1D-myo-inositol 3-phosphate → ADP + H+ + 1-phosphatidyl-1D-myo-inositol 3,5-bisphosphate  (CCO-CYTOSOL)
   Genes: PENSP3T00000006532

3. no name ENZRXN-17114
   H2O + 1-phosphatidyl-1D-myo-inositol 3,5-bisphosphate → a 1-phosphatidyl-1D-myo-inositol 3-phosphate + phosphate  (CCO-CYTOSOL)
   Genes: PENSP3T00000004902

Subsystem: 3-phosphoinositide biosynthesis